1-deoxy-D-xylulose 5-phosphate biosynthesis in Eutrema salsugineum

Class: Metabolic intermediate biosynthesis. Proteins placed by automatic annotation (unreviewed entries).

Sub-pathway: 1-deoxy-D-xylulose 5-phosphate from D-glyceraldehyde 3-phosphate and pyruvate
Step 1 of 1: 1-deoxy-D-xylulose-5-phosphate synthase (EC 2.2.1.7). Genes: EUTSA_v10020205mg (V4LBA7), EUTSA_v10012843mg (V4LFC5), EUTSA_v10024542mg (V4MRT3)
  D-glyceraldehyde 3-phosphate + pyruvate + H(+) = 1-deoxy-D-xylulose 5-phosphate + CO2 [RHEA:12605]
